Glutathione redox reactions I

Organism: Avena sativa
Source: Plant Reactome R-ASA-1119437

Inferred computationally, by protein orthology, from the curated rice pathway; names of forms and residue numbers follow that pathway's proteins.

Part of: Cofactor biosyntheses

Steps in order:

(1) glutathione peroxidase
Equation: H2O2 + 2 GSH => GSSG + 2 H2O
Takes place in: cytosol
Catalysed by: Glutathione peroxidase., glutathione peroxidase activity (EC 1.11.1.9)
Where:
  GSH = glutathionate(1-)
  GSSG = glutathione disulfide(2-)
  Glutathione peroxidase. = any of Homologues of glutathione peroxidase domain containing protein (LOC_OS03G24380.1), Homologues of glutathione peroxidase (LOC_OS06G08670.1), Homologues of glutathione peroxidase domain containing protein (LOC_OS04G46960.1), Homologues of glutathione peroxidase (LOC_OS02G44500.1)
  Homologues of glutathione peroxidase domain containing protein (LOC_OS03G24380.1) = any of AVESA.00001b.r3.5Dg0000401, AVESA.00001b.r3.4Cg0002927, AVESA.00001b.r3.5Ag0000811
  Homologues of glutathione peroxidase (LOC_OS06G08670.1) = any of AVESA.00001b.r3.5Cg0002997, AVESA.00001b.r3.7Dg0003193
  Homologues of glutathione peroxidase domain containing protein (LOC_OS04G46960.1) = any of AVESA.00001b.r3.2Cg0002465, AVESA.00001b.r3.2Dg0001680, AVESA.00001b.r3.2Ag0001758
  Homologues of glutathione peroxidase (LOC_OS02G44500.1) = any of AVESA.00001b.r3.6Dg0000928, AVESA.00001b.r3.6Cg0003247, AVESA.00001b.r3.6Ag0001248
Followed by: step 2

(2) Glutathione-disulfide reductase
Equation: GSSG + NADPH + H+ => 2 GSH + NADP+
Takes place in: cytosol
Catalysed by: Glutathione-disulfide reductase., glutathione-disulfide reductase (NADPH) activity (EC 1.8.1.7)
Where:
  Glutathione-disulfide reductase. = any of Homologues of glutathione-disulfide reductase (LOC_OS02G56850.1), Homologues of glutathione-disulfide reductase (LOC_OS03G06740.1)
  Homologues of glutathione-disulfide reductase (LOC_OS02G56850.1) = any of AVESA.00001b.r3.6Cg0001027, AVESA.00001b.r3.6Ag0002030, AVESA.00001b.r3.6Dg0001699
  Homologues of glutathione-disulfide reductase (LOC_OS03G06740.1) = any of AVESA.00001b.r3.4Cg0001221, AVESA.00001b.r3.1Dg0003292, AVESA.00001b.r3.4Cg0001232, AVESA.00001b.r3.4Ag0002304
Followed by: step 1

Participating genes (18): AVESA.00001b.r3.1Dg0003292, AVESA.00001b.r3.2Ag0001758, AVESA.00001b.r3.2Cg0002465, AVESA.00001b.r3.2Dg0001680, AVESA.00001b.r3.4Ag0002304, AVESA.00001b.r3.4Cg0001221, AVESA.00001b.r3.4Cg0001232, AVESA.00001b.r3.4Cg0002927, AVESA.00001b.r3.5Ag0000811, AVESA.00001b.r3.5Cg0002997, AVESA.00001b.r3.5Dg0000401, AVESA.00001b.r3.6Ag0001248, AVESA.00001b.r3.6Ag0002030, AVESA.00001b.r3.6Cg0001027, AVESA.00001b.r3.6Cg0003247, AVESA.00001b.r3.6Dg0000928, AVESA.00001b.r3.6Dg0001699, AVESA.00001b.r3.7Dg0003193